Trehalose biosynthesis in Pseudomonas arsenicoxydans

Class: Glycan biosynthesis. Proteins placed by automatic annotation (unreviewed entries).

Other members. Genes: treZ (CUN61_22345, A0A4P6G603)
